A KEGG organism pathway
Organism: Acinetobacter chenhuanii (Prokaryotes > Bacteria > other Gammaproteobacteria > Acinetobacter)
The steps and any description are KEGG's general ones. This genome's genes are matched to them by orthology.
Only part of this genome's gene assignments is listed here.

## Reactions
  Thiamin monophosphate => Thiamin diphosphate. ATP + Thiamin monophosphate <=> ADP + Thiamin diphosphate (R00617, EC 2.7.4.16). Catalysed by thiamine-monophosphate kinase: thiL (ABLB96_02155).

This pathway is Thiamine metabolism - Acinetobacter chenhuanii.
KEGG pathway achu00730
Class: Metabolism > Metabolism of cofactors and vitamins
